Organism: Mus musculus (translated from human by orthology)
Modification: phosphorylation
Evidence: text mining, prediction, high-throughput screens or automatic expansion of pathway diagrams; not curated as such by hand; the effect may be indirect

Proteins and sites reported downstream:
1. Foxo3: Ser314 [REACH; PMID 27187382]
2. Mtor: Ser2448 [REACH; PMID 27329724]; Ser2481 [REACH, Sparser; PMID 27329724, 30506571]
3. Prkca: Ser657 [REACH; PMID 15268862, 21190521]
4. Pxn: Tyr118 [REACH; PMID 18426911]
5. Rps6kb1: Thr412 [REACH; PMID 30068931]

Upstream protein: Rictor
Protein name: Rapamycin-insensitive companion of mTOR